L-leucine biosynthesis in Caulochytrium protostelioides

Class: Amino-acid biosynthesis. Proteins placed by automatic annotation (unreviewed entries).

Sub-pathway: L-leucine from 3-methyl-2-oxobutanoate
Step 2 of 4: 3-isopropylmalate dehydratase (EC 4.2.1.33). Genes: CXG81DRAFT_18838 (A0A4P9X7X8)
  (2R,3S)-3-isopropylmalate = (2S)-2-isopropylmalate [RHEA:32287]
Step 3 of 4: 3-isopropylmalate dehydrogenase (EC 1.1.1.85). Genes: CXG81DRAFT_15107 (A0A4V1IU22)
  (2R,3S)-3-isopropylmalate + NAD(+) = 4-methyl-2-oxopentanoate + CO2 + NADH [RHEA:32271]

Not placed at a step:
Other members. Genes: CXG81DRAFT_10540 (A0A4P9XB68)
